Organism: Galdieria sulphuraria
Source: MapMan bin assignment (Mercator4 X4, Ensembl Plants 39)

Genes assigned to this bin (1):
- Gasu_13950 (aspartate transaminase)

MapMan bin: Amino acid metabolism > degradation > aromatic amino acid > aromatic-amino-acid aminotransferase
Identifier: 4.2.8.1
Parent bin: Amino acid metabolism > degradation > aromatic amino acid
